7,8-dihydroneopterin triphosphate biosynthesis in Lachancea lanzarotensis

Class: Cofactor biosynthesis. Proteins placed by automatic annotation (unreviewed entries).

Other members. Genes: LALA0_S10e00870g (A0A0C7NEE2)
